One subsystem of EMBL GEMs Cucumibacter marinus DSM 18995, a genome-scale metabolic model of Cucumibacter marinus DSM 18995: 3 reactions and 2 genes.
The model file names no subsystems; reactions are grouped by the subsystem or pathway that their identifiers have in BiGG, VMH, KEGG or MetaCyc, so a group may be only a fragment of its pathway.

1. Decaprenyl synthase, EC 2.5.1.91
   Farnesyl diphosphate + 7 Isopentenyl diphosphate -> 7 Diphosphate + All trans Decaprenyl diphosphate  (cytosol)
   Genes: WP_029039995.1

2. Undecaprenyl-diphosphate synthase
   Isopentenyl diphosphate + All trans Decaprenyl diphosphate -> Diphosphate + Undecaprenyl diphosphate  (cytosol)
   Genes: WP_029039995.1

3. 2C-methyl-D-erythritol 2,4 cyclodiphosphate dehydratase
   2-C-methyl-D-erythritol 2,4-cyclodiphosphate + H+ -> 1-hydroxy-2-methyl-2-(E)-butenyl 4-diphosphate + H2O  (cytosol)
   Genes: WP_029042301.1

Subsystem: Polyprenyl Metabolism